Valine, leucine, and isoleucine metabolism in Ruminococcus faecis ERR1022432
Subsystem of AGORA2 Ruminococcus faecis ERR1022432, a genome-scale metabolic model of Ruminococcus faecis ERR1022432, version 2.01. It holds 21 reactions and 31 genes.

1. (R)-2,3-Dihydroxy-3-methylpentanoate:NADP+ oxidoreductase, EC 1.1.1.86
   (R)-2,3-Dihydroxy-3-methylpentanoate + NADP+ <=> (R)-3-Hydroxy-3-methyl-2-oxopentanoate + H+ + NADPH  (cytosol)
   Genes: ERR1022432.contigs.RAST.CDS.7593 or ERR1022432.contigs.RAST.CDS.1670

2. (S)-2-Aceto-2-hydroxybutanoate isomerase, EC 1.1.1.86, 5.4.99.3
   (S)-2-Aceto-2-hydroxybutanoate <=> (R)-3-Hydroxy-3-methyl-2-oxopentanoate  (cytosol)
   Genes: ERR1022432.contigs.RAST.CDS.1670 or ERR1022432.contigs.RAST.CDS.7593

3. dihydroxy-acid dehydratase (2,3-dihydroxy-3-methylbutanoate), EC 4.2.1.9
   (R)-2,3-Dihydroxy-3-methylbutanoate => 3-methyl-2-oxobutanoate + H2O  (cytosol)
   Genes: ERR1022432.contigs.RAST.CDS.3517 or ERR1022432.contigs.RAST.CDS.998 or ERR1022432.contigs.RAST.CDS.7287

4. 3-methyl-2-oxobutanoate synthase, EC 2.3.3.13, 4.1.3.12
   3-Carboxy-3-hydroxy-4-methylpentanoate + CoA + H+ <=> 3-methyl-2-oxobutanoate + Acetyl-CoA + H2O  (cytosol)
   Genes: ERR1022432.contigs.RAST.CDS.7586 or ERR1022432.contigs.RAST.CDS.747 or ERR1022432.contigs.RAST.CDS.1628 or ERR1022432.contigs.RAST.CDS.3336

5. Valine Transaminase, EC 2.6.1.42, 2.6.1.6
   2-Oxoglutarate + L-valine <=> 3-methyl-2-oxobutanoate + L-glutamate  (cytosol)
   Genes: ERR1022432.contigs.RAST.CDS.6771 or ERR1022432.contigs.RAST.CDS.5326

6. Isoleucine Transaminase, EC 2.6.1.42
   2-Oxoglutarate + L-isoleucine <=> 3-methyl-2-oxopentanoate + L-glutamate  (cytosol)
   Genes: ERR1022432.contigs.RAST.CDS.5326 or ERR1022432.contigs.RAST.CDS.6771

7. 2-oxoisovalerate dehydrogenase (acylating; 3-methyl-2-oxopentanoate), EC 1.2.1.25
   3-methyl-2-oxopentanoate + CoA + NAD+ => 2-methylbutanoyl-CoA(4-) + CO2 + NADH  (cytosol)

8. Leucine Transaminase, EC 2.6.1.42, 2.6.1.6, 2.6.1.67
   2-Oxoglutarate + L-leucine <=> 4-methyl-2-oxopentanoate + L-glutamate  (cytosol)
   Genes: ERR1022432.contigs.RAST.CDS.5326 or ERR1022432.contigs.RAST.CDS.6771

9. 2-oxoisovalerate dehydrogenase (acylating; 4-methyl-2-oxopentaoate), EC 1.2.1.25
   4-methyl-2-oxopentanoate + CoA + NAD+ <=> CO2 + Isovaleryl-CoA + NADH  (cytosol)

10. Dihydroxy-acid dehydratase (2,3-dihydroxy-3-methylpentanoate), EC 4.2.1.9
   (R)-2,3-Dihydroxy-3-methylpentanoate => 3-methyl-2-oxopentanoate + H2O  (cytosol)
   Genes: ERR1022432.contigs.RAST.CDS.3517 or ERR1022432.contigs.RAST.CDS.998 or ERR1022432.contigs.RAST.CDS.7287

11. 3-isopropylmalate dehydrogenase (EC 1.1.1.85)
   3-Carboxy-2-hydroxy-4-methylpentanoate + NAD+ <=> 3-Carboxy-4-methyl-2-oxopentanoate + H+ + NADH  (cytosol)
   Genes: ERR1022432.contigs.RAST.CDS.3518 or ERR1022432.contigs.RAST.CDS.7286

12. 3-isopropylmalate dehydratase, EC 4.2.1.33
   3-Carboxy-2-hydroxy-4-methylpentanoate <=> 2-Isopropylmaleate + H2O  (cytosol)
   Genes: (ERR1022432.contigs.RAST.CDS.2020 or ERR1022432.contigs.RAST.CDS.2018 or ERR1022432.contigs.RAST.CDS.7590) or (ERR1022432.contigs.RAST.CDS.7591 or ERR1022432.contigs.RAST.CDS.2019 or ERR1022432.contigs.RAST.CDS.2017) or ((ERR1022432.contigs.RAST.CDS.2017 or ERR1022432.contigs.RAST.CDS.7591 or ERR1022432.contigs.RAST.CDS.2019) and (ERR1022432.contigs.RAST.CDS.2020 or ERR1022432.contigs.RAST.CDS.7590 or ERR1022432.contigs.RAST.CDS.2018))

13. 2-isopropylmalate hydratase, EC 4.2.1.33
   2-Isopropylmaleate + H2O <=> 3-Carboxy-3-hydroxy-4-methylpentanoate  (cytosol)
   Genes: (ERR1022432.contigs.RAST.CDS.2018 or ERR1022432.contigs.RAST.CDS.7590 or ERR1022432.contigs.RAST.CDS.2020) or (ERR1022432.contigs.RAST.CDS.7591 or ERR1022432.contigs.RAST.CDS.2019 or ERR1022432.contigs.RAST.CDS.2017) or ((ERR1022432.contigs.RAST.CDS.2020 or ERR1022432.contigs.RAST.CDS.7590 or ERR1022432.contigs.RAST.CDS.2018) and (ERR1022432.contigs.RAST.CDS.2019 or ERR1022432.contigs.RAST.CDS.7591 or ERR1022432.contigs.RAST.CDS.2017))

14. ketol-acid reductoisomerase (2,3-dihydroxy-3-methylbutanoate), EC 1.1.1.86
   (R)-2,3-Dihydroxy-3-methylbutanoate + NADP+ <=> (S)-2-Acetolactate + H+ + NADPH  (cytosol)
   Genes: ERR1022432.contigs.RAST.CDS.1670 or ERR1022432.contigs.RAST.CDS.7593

15. 2-Acetolactate pyruvate-lyase (carboxylating), EC 2.2.1.6
   (S)-2-Acetolactate + Thiamine diphosphate <=> Hydroxy ethyl Thiamin diphosphate + Pyruvate  (cytosol)
   Genes: (ERR1022432.contigs.RAST.CDS.5466 or ERR1022432.contigs.RAST.CDS.3516 or ERR1022432.contigs.RAST.CDS.7288 or ERR1022432.contigs.RAST.CDS.7740 or ERR1022432.contigs.RAST.CDS.5042) and (ERR1022432.contigs.RAST.CDS.5465 or ERR1022432.contigs.RAST.CDS.7595 or ERR1022432.contigs.RAST.CDS.7739 or ERR1022432.contigs.RAST.CDS.1669)

16. (S)-2-Aceto-2-hydroxybutanoate pyruvate-lyase (carboxylating), EC 2.2.1.6
   2-Oxobutanoate + Hydroxy ethyl Thiamin diphosphate <=> (S)-2-Aceto-2-hydroxybutanoate + Thiamine diphosphate  (cytosol)
   Genes: (ERR1022432.contigs.RAST.CDS.5466 or ERR1022432.contigs.RAST.CDS.7288 or ERR1022432.contigs.RAST.CDS.3516 or ERR1022432.contigs.RAST.CDS.5042 or ERR1022432.contigs.RAST.CDS.7740) and (ERR1022432.contigs.RAST.CDS.1669 or ERR1022432.contigs.RAST.CDS.7739 or ERR1022432.contigs.RAST.CDS.7595 or ERR1022432.contigs.RAST.CDS.5465)

17. pyruvatethiamin diphosphate acetaldehydetransferase, EC 2.2.1.6
   H+ + Pyruvate + Thiamine diphosphate => CO2 + Hydroxy ethyl Thiamin diphosphate  (cytosol)
   Genes: (ERR1022432.contigs.RAST.CDS.5465 or ERR1022432.contigs.RAST.CDS.7595 or ERR1022432.contigs.RAST.CDS.7739 or ERR1022432.contigs.RAST.CDS.1669) and (ERR1022432.contigs.RAST.CDS.5466 or ERR1022432.contigs.RAST.CDS.3516 or ERR1022432.contigs.RAST.CDS.7288 or ERR1022432.contigs.RAST.CDS.7740 or ERR1022432.contigs.RAST.CDS.5042)

18. (S)-2-Acetolactate isomerase, EC 5.4.99.3, 1.1.1.86
   (S)-2-Acetolactate <=> 2-Oxo-3-hydroxyisovalerate  (cytosol)
   Genes: ERR1022432.contigs.RAST.CDS.1670 or ERR1022432.contigs.RAST.CDS.7593

19. ketol-acid reductoisomerase (2,3-dihydroxy-3-methylbutanoate), EC 1.1.1.86
   (R)-2,3-Dihydroxy-3-methylbutanoate + NADP+ <=> 2-Oxo-3-hydroxyisovalerate + H+ + NADPH  (cytosol)
   Genes: ERR1022432.contigs.RAST.CDS.1670 or ERR1022432.contigs.RAST.CDS.7593

20. 2-Methylacetyl-CoA thiolase, EC 2.3.1.16
   2-methylacetoacetyl-CoA(4-) + CoA => Acetyl-CoA + Propanoyl-CoA  (cytosol)
   Genes: ERR1022432.contigs.RAST.CDS.5032

21. methylmalonate-semialdehyde dehydrogenase (propanol), EC 1.2.1.27
   CoA + NAD+ + Propanal => H+ + NADH + Propanoyl-CoA  (cytosol)
   Genes: ERR1022432.contigs.RAST.CDS.6999 or ERR1022432.contigs.RAST.CDS.5024